Glycine biosynthesis in Sodalis ligni

Class: Amino-acid biosynthesis. Proteins placed by automatic annotation (unreviewed entries).

Sub-pathway: glycine from L-serine
Step 1 of 1: glycine hydroxymethyltransferase (EC 2.1.2.1). Genes: glyA (EZJ58_5236, A0A4V6NFQ8)
  (6R)-5,10-methylene-5,6,7,8-tetrahydrofolate + glycine + H2O = (6S)-5,6,7,8-tetrahydrofolate + L-serine [RHEA:15481]
